Gut microbiome atlas model msp_1520: D-Glutamine and D-glutamate metabolism
Organism: unclassified Gemmiger (metagenomic species pangenome msp_1520)
3 reactions.
The model file names no subsystems; reactions are grouped by the subsystem or pathway that their identifiers have in BiGG, VMH, KEGG or MetaCyc, so a group may be only a fragment of its pathway.

1. L-Glutamate racemase, EC 5.1.1.3
   L-Glutamate ⇌ D-Glutamate  (cytosol)

2. UDP-N-acetylmuramoyl-L-alanine:D-glutamate ligase(ADP-forming), EC 6.3.2.9
   ATP + D-Glutamate + UDP-N-acetylmuramoyl-L-alanine → ADP + Phosphate + H+ + UDP-N-acetylmuramoyl-L-alanyl-D-glutamate  (cytosol)

3. UDP-N-acetylmuramate:L-alanine ligase (ADP-forming), EC 6.3.2.8
   ATP + L-Alanine + UDP-MurNAc → ADP + Phosphate + H+ + UDP-N-acetylmuramoyl-L-alanine  (cytosol)